Organism: Pisum sativum
Source: MapMan bin assignment (PLAZA 5.0)

Genes assigned to this bin (1):
- Psat2g006920

MapMan bin: Protein biosynthesis > ribosome biogenesis > large ribosomal subunit (LSU) > LSU processome > pre-60S ribosomal subunit nuclear assembly > ARPF2-ARRS1 assembly complex > component ARRS1
Identifier: 17.1.2.2.1.11.2
Parent bin: Protein biosynthesis > ribosome biogenesis > large ribosomal subunit (LSU) > LSU processome > pre-60S ribosomal subunit nuclear assembly > ARPF2-ARRS1 assembly complex
